Organism: Candidatus Syntrophocurvum alkaliphilum. Proteins placed by automatic annotation (unreviewed entries).

Sub-pathway: L-tryptophan from chorismate
Step 2 of 5: anthranilate phosphoribosyltransferase (EC 2.4.2.18). Genes: trpD (SYNTR_1499, A0A6I6DGW0)
  N-(5-phospho-beta-D-ribosyl)anthranilate + diphosphate = 5-phospho-alpha-D-ribose 1-diphosphate + anthranilate [RHEA:11768]
Step 3 of 5: phosphoribosylanthranilate isomerase (EC 5.3.1.24). Genes: trpF (SYNTR_1497, A0A6I6DIM8)
  N-(5-phospho-beta-D-ribosyl)anthranilate = 1-(2-carboxyphenylamino)-1-deoxy-D-ribulose 5-phosphate [RHEA:21540]
Step 4 of 5: indole-3-glycerol-phosphate synthase (EC 4.1.1.48). Genes: SYNTR_1498 (A0A6I6DLT4)
  1-(2-carboxyphenylamino)-1-deoxy-D-ribulose 5-phosphate + H(+) = (1S,2R)-1-C-(indol-3-yl)glycerol 3-phosphate + CO2 + H2O [RHEA:23476]
Step 5 of 5: tryptophan synthase (EC 4.2.1.20). Genes: trpB (SYNTR_0413, A0A6I6D752), trpA (SYNTR_1495, A0A6I6DBJ2), trpB (SYNTR_1496, A0A6I6DD05)
  (1S,2R)-1-C-(indol-3-yl)glycerol 3-phosphate + L-serine = D-glyceraldehyde 3-phosphate + L-tryptophan + H2O [RHEA:10532]

Pathway: L-tryptophan biosynthesis (amino-acid biosynthesis) in Candidatus Syntrophocurvum alkaliphilum.
